Glycosphingolipid biosynthesis - ganglio series - Chrysemys picta (western painted turtle)
KEGG pathway cpic00604
Organism: Chrysemys picta (western painted turtle) (Eukaryotes > Animals > Reptiles > Testudines)
Derived from the reference map by orthology, which does not show that the pathway is active here.
Class: Metabolism > Glycan biosynthesis and metabolism

[Glycosphingolipid biosynthesis, ganglio series, LacCer => GT3 (module M00069, complete in this genome)]
Step 1: Lactosylceramide => GM3. CMP-N-acetylneuraminate + Lactosylceramide <=> CMP + GM3 (R05937, EC 2.4.3.9). Catalysed by lactosylceramide alpha-2,3-sialyltransferase (sialyltransferase 9): ST3GAL5 (101941756).
Step 2: GM3 => GD3. CMP-N-acetylneuraminate + GM3 <=> CMP + GD3 (R05940, EC 2.4.3.8). Catalysed by alpha-N-acetylneuraminate alpha-2,8-sialyltransferase (sialyltransferase 8A): ST8SIA1 (101937464).
Step 3: GD3 => GT3. CMP-N-acetylneuraminate + GD3 <=> CMP + GT3 (R05947, EC 2.4.3.8). Catalysed by alpha-N-acetyl-neuraminate alpha-2,8-sialyltransferase (sialyltransferase 8E): ST8SIA5 (101937379); alpha-N-acetylneuraminate alpha-2,8-sialyltransferase (sialyltransferase 8A): ST8SIA1.

[Further reactions]
Lactosylceramide => GA2. UDP-N-acetyl-D-galactosamine + Lactosylceramide <=> UDP + GA2 (R05938, EC 2.4.1.92). Catalysed by (N-Acetylneuraminyl)-galactosylglucosylceramide N-acetylgalactosaminyltransferase: B4GALNT1 (101945852).
GA2 => Asialo-GM1. UDP-D-galactose + GA2 <=> UDP + Asialo-GM1 (R05956, EC 2.4.1.62). Catalysed by ganglioside galactosyltransferase: B3GALT4 (101953116).
Asialo-GM1 => GM1b. CMP-N-acetylneuraminate + Asialo-GM1 <=> CMP + GM1b (R05957, EC 2.4.3.2). Catalysed by beta-galactoside alpha-2,3-sialyltransferase (sialyltransferase 4A): ST3GAL1 (101932394); beta-galactoside alpha-2,3-sialyltransferase (sialyltransferase 4B): ST3GAL2 (101953864).
GM1b => GD1c. CMP-N-acetylneuraminate + GM1b <=> CMP + GD1c (R05958). Catalysed by alpha-N-acetyl-neuraminate alpha-2,8-sialyltransferase (sialyltransferase 8E): ST8SIA5.
GM1b => GD1a. CMP-N-acetylneuraminate + GM1b <=> CMP + GD1a (R05959, EC 2.4.3.7). Catalysed by N-acetylgalactosaminide alpha-2,6-sialyltransferase (sialyltransferase 7C): ST6GALNAC3 (101944048); N-acetylgalactosaminide alpha-2,6-sialyltransferase (sialyltransferase 7D): ST6GALNAC4 (101940645); N-acetylgalactosaminide alpha-2,6-sialyltransferase (sialyltransferase 7E): ST6GALNAC5 (101942843); N-acetylgalactosaminide alpha-2,6-sialyltransferase (sialyltransferase 7F): ST6GALNAC6 (101940021).
GM3 => GM2. UDP-N-acetyl-D-galactosamine + GM3 <=> UDP + GM2 (R05939, EC 2.4.1.92). Catalysed by (N-Acetylneuraminyl)-galactosylglucosylceramide N-acetylgalactosaminyltransferase: B4GALNT1.
GM2 => GM1. UDP-D-galactose + GM2 <=> UDP + GM1 (R05941, EC 2.4.1.62). Catalysed by ganglioside galactosyltransferase: B3GALT4.
GM1 => GD1a. CMP-N-acetylneuraminate + GM1 <=> CMP + GD1a (R05942, EC 2.4.3.2). Catalysed by beta-galactoside alpha-2,3-sialyltransferase (sialyltransferase 4A): ST3GAL1; beta-galactoside alpha-2,3-sialyltransferase (sialyltransferase 4B): ST3GAL2.
GD1a => GT1a. CMP-N-acetylneuraminate + GD1a <=> CMP + GT1a (R05943, EC 2.4.3.-). Catalysed by alpha-N-acetyl-neuraminate alpha-2,8-sialyltransferase (sialyltransferase 8E): ST8SIA5.
GD1a => GT1aalpha. CMP-N-acetylneuraminate + GD1a <=> CMP + GT1aalpha (R05945). Catalysed by N-acetylgalactosaminide alpha-2,6-sialyltransferase (sialyltransferase 7F): ST6GALNAC6.
GM1 => GM2. GM1 + H2O <=> GM2 + D-Galactose (R06010, EC 3.2.1.23). Catalysed by beta-galactosidase: GLB1 (101948060).
GM2 => GM3. GM2 + H2O <=> GM3 + N-Acetyl-D-galactosamine (R06004, EC 3.2.1.52). Catalysed by hexosaminidase: HEXA (101931517), HEXB (101951939).
GD3 => GD2. UDP-N-acetyl-D-galactosamine + GD3 <=> UDP + GD2 (R05946, EC 2.4.1.92). Catalysed by (N-Acetylneuraminyl)-galactosylglucosylceramide N-acetylgalactosaminyltransferase: B4GALNT1.
GD2 => GD1b. UDP-D-galactose + GD2 <=> UDP + GD1b (R05948, EC 2.4.1.62). Catalysed by ganglioside galactosyltransferase: B3GALT4.
GD1b => GT1b. CMP-N-acetylneuraminate + GD1b <=> CMP + GT1b (R05949, EC 2.4.3.2). Catalysed by beta-galactoside alpha-2,3-sialyltransferase (sialyltransferase 4A): ST3GAL1; beta-galactoside alpha-2,3-sialyltransferase (sialyltransferase 4B): ST3GAL2.
GT1b => GQ1b. CMP-N-acetylneuraminate + GT1b <=> CMP + GQ1b (R05950, EC 2.4.99.-). Catalysed by alpha-N-acetyl-neuraminate alpha-2,8-sialyltransferase (sialyltransferase 8E): ST8SIA5.
GT1b => GQ1balpha. CMP-N-acetylneuraminate + GT1b <=> CMP + GQ1balpha (R05951). Catalysed by N-acetylgalactosaminide alpha-2,6-sialyltransferase (sialyltransferase 7F): ST6GALNAC6.
GT3 => GT2. UDP-N-acetyl-D-galactosamine + GT3 <=> UDP + GT2 (R05952, EC 2.4.1.92). Catalysed by (N-Acetylneuraminyl)-galactosylglucosylceramide N-acetylgalactosaminyltransferase: B4GALNT1.
GT2 => GT1c. UDP-D-galactose + GT2 <=> UDP + GT1c (R05953, EC 2.4.1.62). Catalysed by ganglioside galactosyltransferase: B3GALT4.

[Other genes on the map]
SLC33A1 (101934652): MFS transporter, PAT family, solute carrier family 33 (acetyl-CoA transportor), member 1 [K03372; EC 2.3.1.-]

[Modules complete in this genome]
Glycosphingolipid biosynthesis, ganglio series, LacCer => GT3 (M00069)
